Carbohydrate-active enzymes of one genome, by CAZy family (locus or protein name [GenBank protein]).
Glycoside Hydrolases (GH) in 74 proteins; GlycosylTransferases (GT) in 41 proteins; Polysaccharide Lyases (PL) in 1 proteins; Carbohydrate Esterases (CE) in 7 proteins; Carbohydrate-Binding Modules (CBM) in 13 proteins

GH1 (8): L6Y89_06780 [UKJ22673.1]; L6Y89_00235 [UKJ21483.1]; L6Y89_22485 (AscB) [UKJ23756.1]; L6Y89_17530 [UKJ20536.1]; L6Y89_17000 [UKJ20438.1]; L6Y89_14660 (AscB) [UKJ20013.1]; L6Y89_15845 [UKJ20231.1]; L6Y89_17855 (BglA) [UKJ20598.1]
GH2 (1): L6Y89_04935 [UKJ22341.1]
GH3 (3): L6Y89_08965 [UKJ23082.1]; L6Y89_08345 (NagZ) [UKJ22968.1]; L6Y89_14620 (BglX) [UKJ20005.1]
GH4 (3): L6Y89_08765 [UKJ23046.1]; L6Y89_00100 [UKJ21457.1]; L6Y89_16075 [UKJ20275.1]
GH5 (1): L6Y89_02580 [UKJ21903.1]
GH8 (2): L6Y89_21210 [UKJ23675.1]; L6Y89_21170 (BcsZ) [UKJ23674.1]
GH13 (6): L6Y89_02385 (TreC) [UKJ21870.1]; L6Y89_10970 (TreY) [UKJ23459.1]; L6Y89_13430 (AmyA) [UKJ19787.1]; L6Y89_11770 [UKJ19484.1]; L6Y89_17690 [UKJ20568.1]; L6Y89_21345 [UKJ21244.1]
GH18 (1): L6Y89_08595 [UKJ23014.1]
GH18+CBM5+CBM5 (1): L6Y89_07130 [UKJ22741.1]
GH19+CBM73 (1): L6Y89_07140 [UKJ22743.1]
GH20 (1): L6Y89_02405 [UKJ21873.1]
GH23 (5): L6Y89_18190 (MltC) [UKJ23648.1]; L6Y89_03100 (SltY) [UKJ21998.1]; L6Y89_07135 (IagB) [UKJ22742.1]; L6Y89_16210 (MltF) [UKJ20302.1]; L6Y89_12685 (EmtA) [UKJ19653.1]
GH23+CBM50+CBM50 (1): L6Y89_04070 (MltD) [UKJ22177.1]
GH24 (2): L6Y89_18875 [UKJ20784.1]; L6Y89_21105 (fragment) [UKJ21204.1]
GH28 (1): L6Y89_10845 [UKJ23435.1]
GH31 (3): L6Y89_22030 [UKJ21372.1]; L6Y89_06805 [UKJ22678.1]; L6Y89_00375 (YicI) [UKJ21508.1]
GH32 (1): L6Y89_11050 [UKJ23474.1]
GH33 (1): L6Y89_10705 [UKJ23408.1]
GH36 (2): L6Y89_21905 [UKJ21347.1]; L6Y89_19340 [UKJ20871.1]
GH37 (2): L6Y89_21090 [UKJ21201.1]; L6Y89_12665 [UKJ19650.1]
GH38 (2): L6Y89_02365 [UKJ21867.1]; L6Y89_06280 (MngB) [UKJ22582.1]
GH42 (1): L6Y89_07800 [UKJ22865.1]
GH43 (1): L6Y89_03600 [UKJ22093.1]
GH43+CBM91 (1): L6Y89_02485 [UKJ21886.1]
GH53 (1): L6Y89_07795 [UKJ22864.1]
GH65 (1): L6Y89_11735 [UKJ19477.1]
GH73 (2): L6Y89_08210 (FlgJ) [UKJ22942.1]; L6Y89_13680 (FlgJ) [UKJ19834.1]
GH77 (1): L6Y89_20615 (MalQ) [UKJ21110.1]
GH88 (1): L6Y89_18505 [UKJ20715.1]
GH102 (1): L6Y89_17395 (MltA) [UKJ20513.1]
GH103 (1): L6Y89_16910 (MltB) [UKJ20420.1]
GH105 (1): L6Y89_13110 [UKJ23597.1]
GH127 (1): L6Y89_21415 [UKJ21258.1]
GH154 (1): L6Y89_18515 [UKJ20717.1]
GH186 (2): L6Y89_08055 (MdoG) [UKJ22913.1]; L6Y89_10535 [UKJ23377.1]
GHnc (4): L6Y89_22750 [UKJ23701.1]; L6Y89_00130 [UKJ21463.1]; L6Y89_21340 [UKJ21243.1]; L6Y89_08295 (YceG) [UKJ22959.1]
GT2 (12): L6Y89_21010 (ArnC) [UKJ23673.1]; L6Y89_00495 [UKJ21531.1]; L6Y89_00485 [UKJ21529.1]; L6Y89_00525 [UKJ21537.1]; L6Y89_08060 (MdoH) [UKJ22914.1]; L6Y89_20935 [UKJ21172.1]; L6Y89_14300 (WcaA) [UKJ19944.1]; L6Y89_14185 [UKJ19922.1]; L6Y89_14280 (WcaE) [UKJ19940.1]; L6Y89_14170 [UKJ19919.1]; L6Y89_18310 (PgaC) [UKJ20677.1]; L6Y89_21180 (BcsA) [UKJ21218.1]
GT4 (6): L6Y89_00565 [UKJ21545.1]; L6Y89_00500 [UKJ21532.1]; L6Y89_00505 [UKJ21533.1]; L6Y89_14225 (WcaL) [UKJ19930.1]; L6Y89_14255 (WcaI) [UKJ19936.1]; L6Y89_14180 [UKJ19921.1]
GT5 (1): L6Y89_20655 (GlgA) [UKJ23671.1]
GT9 (3): L6Y89_00540 (RfaF) [UKJ21540.1]; L6Y89_00535 (RfaC) [UKJ21539.1]; L6Y89_00510 (RfaQ) [UKJ21534.1]
GT17 (1): L6Y89_11625 [UKJ19456.1]
GT19 (1): L6Y89_03920 (LpxB) [UKJ22153.1]
GT20 (1): L6Y89_13235 (OtsA) [UKJ19756.1]
GT26 (1): L6Y89_00690 (RffM) [UKJ21567.1]
GT28 (1): L6Y89_03500 (MurG) [UKJ22074.1]
GT30 (1): L6Y89_00490 (WaaA) [UKJ21530.1]
GT35 (2): L6Y89_20650 (GlgP) [UKJ21117.1]; L6Y89_20620 (MalP) [UKJ21111.1]
GT51 (4): L6Y89_03765 (MrcB) [UKJ22122.1]; L6Y89_20525 (MrcA) [UKJ21092.1]; L6Y89_19660 (MtgA) [UKJ20931.1]; L6Y89_16060 (PbpC) [UKJ20272.1]
GT56 (1): L6Y89_00680 [UKJ21565.1]
GT83 (1): L6Y89_20995 (ArnT) [UKJ21183.1]
GT119 (2): L6Y89_03495 (FtsW) [UKJ22073.1]; L6Y89_05930 (MrdB) [UKJ22524.1]
GT120 (1): L6Y89_00685 (WzyE) [UKJ21566.1]
GT121 (1): L6Y89_00520 [UKJ21536.1]
GTnc (1): L6Y89_14290 (WcaC) [UKJ19942.1]
PL22 (1): L6Y89_17605 [UKJ20551.1]
CE4 (1): L6Y89_07695 (PuuE) [UKJ23550.1]
CE4+GH153 (1): L6Y89_18305 (PgaB) [UKJ20676.1]
CE8 (1): L6Y89_06455 [UKJ22610.1]
CE9 (2): L6Y89_06080 (NagA) [UKJ22546.1]; L6Y89_19325 (NagA) [UKJ20868.1]
CE11 (1): L6Y89_03530 (LpxC) [UKJ22080.1]
CEnc (1): L6Y89_08770 (ChbG) [UKJ23047.1]
CBM34+GH13 (1): L6Y89_04615 (MalZ) [UKJ22278.1]
CBM48+GH13 (4): L6Y89_10965 (GlgX) [UKJ23458.1]; L6Y89_10975 (TreZ) [UKJ23460.1]; L6Y89_20670 (GlgB) [UKJ21120.1]; L6Y89_20665 (GlgX) [UKJ21119.1]
CBM50 (4): L6Y89_18500 (LysM) [UKJ20714.1]; L6Y89_17790 [UKJ20586.1]; L6Y89_13020 (MepM) [UKJ19716.1]; L6Y89_17160 (NlpD) [UKJ20469.1]

This is Enterobacter mori ACYC.E9L.